Organism: Parastrongyloides trichosuri. Proteins placed by automatic annotation (unreviewed entries).

Sub-pathway: S-adenosylmethioninamine from S-adenosyl-L-methionine
Step 1 of 1: adenosylmethionine decarboxylase (EC 4.1.1.50). Genes: A0A0N4ZNN1
  S-adenosyl-L-methionine + H(+) = S-adenosyl 3-(methylsulfanyl)propylamine + CO2 [RHEA:15981]

Pathway: S-adenosylmethioninamine biosynthesis (amine and polyamine biosynthesis) in Parastrongyloides trichosuri.
